A KEGG organism pathway
Organism: Escherichia marmotae (Prokaryotes > Bacteria > Enterobacteria > Escherichia)
The steps and any description are KEGG's general ones. This genome's genes are matched to them by orthology.

Genes:
- C1192_14405: preprotein translocase subunit SecY [K03076]
- C1192_18175: protein translocase subunit SecE [K03073]
- C1192_13615: protein-export membrane protein SecG [K03075]
- secD (C1192_10625): protein translocase subunit SecD [K03072]
- C1192_10620: protein translocase subunit SecF [K03074]
- C1192_10630: preprotein translocase subunit YajC [K03210]
- C1192_16995: membrane protein insertase YidC [K03217]
- C1192_12480: preprotein translocase subunit SecA [K03070; EC 7.4.2.8]
- C1192_17585: protein-export protein SecB [K03071]
- C1192_12485: secA regulator SecM [K13301]
- C1192_22460: signal recognition particle protein [K03106; EC 3.6.5.4]
- ffs (C1192_10355): signal recognition particle sRNA small type [K01983]
- C1192_15250: signal recognition particle-docking protein FtsY [K03110]
- C1192_16325: Sec-independent protein translocase protein TatA [K03116]
- C1192_16320: twin-arginine translocase subunit TatB [K03117]
- tatC (C1192_16315): twin-arginine translocase subunit TatC [K03118]
- C1192_09570: twin-arginine translocase subunit TatA [K03425]
- C1192_22670: signal peptidase I [K03100; EC 3.4.21.89]
- lspA (C1192_12845): lipoprotein signal peptidase [K03101; EC 3.4.23.36]

The pathway described above: Protein export - Escherichia marmotae
KEGG pathway ema03060
Class: Genetic Information Processing > Folding, sorting and degradation
